A KEGG organism pathway
Organism: Thermobifida fusca (Prokaryotes > Bacteria > Actinomycetota > Thermobifida)
Projected from a reference pathway through KEGG orthologs, so not all of it need apply to this organism.

Genes
Tfu_2416: putative teichoic acid linkage unit synthesis (synthesis of undecaprenylpyrophosphate-N-aetylglucosamine) [K02851; EC 2.7.8.33, 2.7.8.35]
Tfu_0166: similar to Glycosyltransferases probably involved in cell wall biogenesis [K11936; EC 2.4.1.-]

Name of this pathway: Exopolysaccharide biosynthesis - Thermobifida fusca
KEGG pathway tfu00543
Class: Metabolism > Glycan biosynthesis and metabolism
